A KEGG organism pathway
Organism: Sphingobium chlorophenolicum (Prokaryotes > Bacteria > Alphaproteobacteria > Sphingobium)
The steps and any description are KEGG's general ones. This genome's genes are matched to them by orthology.

## Interactions and regulation (reference wiring, genes placed by orthology)
Sphch_0001 [dnaA] induces expression of Sphch_0273 [dnaB].
Sphch_0637 [lon] inhibits Sphch_1451 [ccrM].
The complex of Sphch_1014 [clpP] + Sphch_1013 [clpX] inhibits Sphch_0261 [ctrA].
The complex of Sphch_1014 [clpP] + Sphch_1013 [clpX] inhibits Sphch_2786 [cpdR].
Sphch_0261 [ctrA] induces expression of Sphch_2281 [divK], Sphch_1418 [ftsQ], Sphch_1416 [ftsZ], Sphch_1417 [ftsA], Sphch_1424 [ftsW], Sphch_1423 [murG], Sphch_1451 [ccrM] and Sphch_0353 [flp] group (Sphch_0353 [flp], Sphch_0354 [flp], Sphch_1318 [flp], Sphch_1319 [flp], Sphch_3206 [flp]).
Sphch_2281 [divK] inhibits Sphch_1787 [cckA].
Sphch_1787 [cckA] activates Sphch_1006 [chpT] by phosphorylation.
Sphch_1006 [chpT] activates Sphch_0261 [ctrA] by phosphorylation.
Sphch_1006 [chpT] inhibits Sphch_2786 [cpdR] by phosphorylation.

## Genes
Sphch_0637: anti-sigma H sporulation factor, LonB [K01338; EC 3.4.21.53]
Sphch_1014: ATP-dependent Clp protease proteolytic subunit [K01358; EC 3.4.21.92]
Sphch_0001: Chromosomal replication initiator protein dnaA [K02313]
Sphch_0273: replicative DNA helicase [K02314; EC 5.6.2.3]
Sphch_1423: UDP-N-acetylglucosamine--N-acetylmuramyl-(pentapeptide) pyrophosphoryl-undecaprenol N-acetylglucosamine transferase [K02563; EC 2.4.1.227]
Sphch_0353: Flp pilus assembly protein pilin Flp [K02651]
Sphch_0354: Flp/Fap pilin component [K02651]
Sphch_1318: Flp/Fap pilin component [K02651]
Sphch_1319: Flp/Fap pilin component [K02651]
Sphch_3206: Flp/Fap pilin component [K02651]
Sphch_1416: cell division protein FtsZ [K03531]
Sphch_1013: ATP-dependent Clp protease ATP-binding subunit clpX [K03544]
Sphch_1424: cell cycle protein [K03588; EC 2.4.99.28]
Sphch_1418: cell division protein FtsQ [K03589]
Sphch_1417: cell division protein FtsA [K03590]
Sphch_2281: response regulator receiver protein [K11443]
Sphch_1331: membrane-associated zinc metalloprotease [K11749; EC 3.4.24.-]
Sphch_1451: DNA methylase N-4/N-6 domain protein [K13581; EC 2.1.1.72]
Sphch_0261: two component transcriptional regulator, winged helix family [K13584]
Sphch_1787: multi-sensor hybrid histidine kinase [K13587; EC 2.7.13.3]
Sphch_1006: Protein of unknown function DUF2328 [K13588]
Sphch_2786: response regulator receiver protein [K13589]

This pathway is Cell cycle - Caulobacter - Sphingobium chlorophenolicum.
KEGG pathway sch04112
Class: Cellular Processes > Cell growth and death
